Organism: Brevibacillus antibioticus. Proteins placed by automatic annotation (unreviewed entries).

Sub-pathway: CoA from (R)-pantothenate
Step 1 of 5: pantothenate kinase (EC 2.7.1.33). Genes: coaA (E8L90_16200, A0A4U2Y8A4), coaX (E8L90_22640, A0A4U2YCB8)
  (R)-pantothenate + ATP = (R)-4'-phosphopantothenate + ADP + H(+) [RHEA:16373]
Step 3 of 5: phosphopantothenoylcysteine decarboxylase (EC 4.1.1.36); phosphopantothenate--cysteine ligase (CTP) (EC 6.3.2.5). Genes: coaBC (E8L90_04610, A0A4U2Y2W9)
  N-[(R)-4-phosphopantothenoyl]-L-cysteine + H(+) = (R)-4'-phosphopantetheine + CO2 [RHEA:16793]
  (R)-4'-phosphopantothenate + L-cysteine + CTP = N-[(R)-4-phosphopantothenoyl]-L-cysteine + CMP + diphosphate + H(+) [RHEA:19397]
Step 4 of 5: pantetheine-phosphate adenylyltransferase (EC 2.7.7.3). Genes: coaD (E8L90_05150, A0A4U2Y6R6)
  (R)-4'-phosphopantetheine + ATP + H(+) = 3'-dephospho-CoA + diphosphate [RHEA:19801]
Step 5 of 5: dephospho-CoA kinase (EC 2.7.1.24). Genes: coaE (E8L90_15740, A0A4U2Y843)
  3'-dephospho-CoA + ATP = ADP + CoA + H(+) [RHEA:18245]

Pathway: coenzyme A biosynthesis (cofactor biosynthesis) in Brevibacillus antibioticus.
